One subsystem of EMBL GEMs Halodesulfovibrio marinisediminis DSM 17456, a genome-scale metabolic model of Halodesulfovibrio marinisediminis DSM 17456: 8 reactions and 1 gene.
The model file names no subsystems; reactions are grouped by the subsystem or pathway that their identifiers have in BiGG, VMH, KEGG or MetaCyc, so a group may be only a fragment of its pathway.

1. 3 Hydroxyacyl ACPCoA Transacylase
   (R)-3-Hydroxydecanoyl-[acyl-carrier protein] + CoA <=> Acyl carrier protein + (R)-Hydroxydecanoyl-CoA  (cytosol)

2. 3 Hydroxyacyl ACPCoA Transacylase
   (R)-3-Hydroxytetradecanoyl-[acyl-carrier protein] + CoA <=> Acyl carrier protein + (R)-3-hydroxytetradecanoyl-coa  (cytosol)

3. 3 Hydroxyacyl ACPCoA Transacylase
   (R)-3-Hydroxyhexanoyl-[acyl-carrier protein] + CoA <=> Acyl carrier protein + (R)-Hydroxyhexanoyl-CoA  (cytosol)

4. 3 Hydroxyacyl ACPCoA Transacylase
   (R)-3-Hydroxyoctanoyl-[acyl-carrier protein] + CoA <=> Acyl carrier protein + (R)-Hydroxyoctanoyl-CoA  (cytosol)

5. 3R  3 Hydroxyacyl CoANADP oxidoreductase, EC 1.1.1.36
   3-Oxooctanoyl-CoA + H+ + NADPH <=> NADP+ + (R)-Hydroxyoctanoyl-CoA  (cytosol)
   Genes: WP_074215717.1

6. 3R  3 Hydroxyacyl CoANADP oxidoreductase, EC 1.1.1.36
   3-Oxohexanoyl-CoA + H+ + NADPH <=> NADP+ + (R)-Hydroxyhexanoyl-CoA  (cytosol)
   Genes: WP_074215717.1

7. 3R  3 Hydroxyacyl CoANADP oxidoreductase, EC 1.1.1.36
   3-Oxotetradecanoyl-CoA + H+ + NADPH <=> NADP+ + (R)-3-hydroxytetradecanoyl-coa  (cytosol)
   Genes: WP_074215717.1

8. 3R  3 Hydroxyacyl CoANADP oxidoreductase, EC 1.1.1.36
   3-Oxodecanoyl-CoA + H+ + NADPH <=> NADP+ + (R)-Hydroxydecanoyl-CoA  (cytosol)
   Genes: WP_074215717.1

Subsystem: PHAs Metabolism